major CHO metabolism > degradation > starch > starch cleavage > alpha amylase
Eucalyptus grandis, MapMan bin assignment (MapMan 3, Phytozome 201)

Identifier: 2.2.2.1.1
Parent bin: major CHO metabolism > degradation > starch > starch cleavage

Genes assigned to this bin (2):
- LOC104453978 (alpha-amylase 3, chloroplastic)
- XM_030626485.1
